# Protein export - Ereboglobus luteus
KEGG pathway elut03060
Organism: Ereboglobus luteus (Prokaryotes > Bacteria > Verrucomicrobiota > Ereboglobus)
Derived from the reference map by orthology, which does not show that the pathway is active here.
Class: Genetic Information Processing > Folding, sorting and degradation

The protein export is the active transport of proteins from the cytoplasm to the exterior of the cell, or to the periplasmic compartment in Gram-negative bacteria. The sec dependent pathway is the general protein export system that transports newly synthesized proteins into or across the cell membrane. The translocation channel is formed from a conserved trimeric membrane protein complex, called the Sec61/SecY complex. The twin-arginine translocation (Tat) pathway is another protein transport system that transports folded proteins in bacteria, archaea, and chloroplasts. Many Tat systems comprise three functionally different membrane proteins, TatA, TatB, and TatC, but TatA and TatE seem to have overlapping functions, with TatA having by far the more important role.

Genes
- CKA38_07720: preprotein translocase subunit SecY [K03076]
- secE (CKA38_06835): preprotein translocase subunit SecE [K03073]
- secG (CKA38_11485): preprotein translocase subunit SecG [K03075]
- CKA38_07330: protein translocase subunit SecDF [K12257]
- yajC (CKA38_07325): preprotein translocase subunit YajC [K03210]
- CKA38_01435: hypothetical protein [K03217]
- secA (CKA38_12340): preprotein translocase subunit SecA [K03070; EC 7.4.2.8]
- CKA38_14890: signal recognition particle protein [K03106; EC 3.6.5.4]
- ffs (CKA38_08635): signal recognition particle sRNA small type [K01983]
- CKA38_11330: signal recognition particle-docking protein FtsY [K03110]
- CKA38_03195: hypothetical protein [K03116]
- tatC (CKA38_07055): twin-arginine translocase subunit TatC [K03118]
- lspA (CKA38_06685): signal peptidase II [K03101; EC 3.4.23.36]
